Carbon fixation pathways in prokaryotes - Spiribacter sp. 2438
KEGG pathway spiz00720
Organism: Spiribacter sp. 2438 (Prokaryotes > Bacteria > other Gammaproteobacteria > Spiribacter)
Projected from a reference pathway through KEGG orthologs, so not all of it need apply to this organism.
Class: Metabolism > Energy metabolism

Reductive citrate cycle (Arnon-Buchanan cycle) (module M00173, partly present)
1) Acetyl-CoA => Pyruvate. Reaction R01196 or R10866. No gene is listed for this step.
2) Pyruvate => Phosphoenolpyruvate. ATP + Pyruvate + H2O <=> AMP + Phosphoenolpyruvate + Orthophosphate (R00199, EC 2.7.9.2). Catalysed by pyruvate, water dikinase: ppsA (GJ672_06050).
3) Phosphoenolpyruvate => Oxaloacetate. Orthophosphate + Oxaloacetate <=> H2O + Phosphoenolpyruvate + CO2 (R00345, EC 4.1.1.31). Catalysed by phosphoenolpyruvate carboxylase: GJ672_01055.
4) Oxaloacetate => (S)-Malate. (S)-Malate + NAD+ <=> Oxaloacetate + NADH + H+ (R00342, EC 1.1.1.37). Catalysed by malate dehydrogenase: GJ672_08215.
5) (S)-Malate <=> Fumarate. (S)-Malate <=> Fumarate + H2O (R01082, EC 4.2.1.2). Catalysed by fumarate hydratase, class II: GJ672_04315.
6) Fumarate <=> Succinate. Quinone + Succinate <=> Hydroquinone + Fumarate (R02164, EC 1.3.5.1). Catalysed by succinate dehydrogenase flavoprotein subunit: GJ672_06395; succinate dehydrogenase iron-sulfur subunit: sdhB (GJ672_06390); succinate dehydrogenase cytochrome b subunit: sdhC (GJ672_06405); succinate dehydrogenase membrane anchor subunit: sdhD (GJ672_06400).
7) Succinate => Succinyl-CoA. ATP + Succinate + CoA <=> ADP + Orthophosphate + Succinyl-CoA (R00405, EC 6.2.1.5). Catalysed by succinyl-CoA synthetase alpha subunit: sucD (GJ672_01925); succinyl-CoA synthetase beta subunit: sucC (GJ672_01920).
8) Succinyl-CoA => 2-Oxoglutarate. Reaction R01197. No gene is listed for this step.
9) 2-Oxoglutarate => Isocitrate. Isocitrate + NADP+ <=> 2-Oxoglutarate + CO2 + NADPH + H+ (R00267, EC 1.1.1.42). Catalysed by isocitrate dehydrogenase: GJ672_04195.
10) Isocitrate => cis-Aconitate. Isocitrate <=> cis-Aconitate + H2O (R01900, EC 4.2.1.3). Catalysed by aconitate hydratase A / 2-methylisocitrate dehydratase: acnA (GJ672_06710).
11) cis-Aconitate => Citrate. Citrate <=> cis-Aconitate + H2O (R01325, EC 4.2.1.3). Catalysed by aconitate hydratase A / 2-methylisocitrate dehydratase: acnA.
12) Citrate => (3S)-Citryl-CoA. Reaction R01322. No gene is listed for this step.
13) (3S)-Citryl-CoA => Oxaloacetate + Acetyl-CoA. Reaction R00354. No gene is listed for this step.

Further reactions
* Acetyl-CoA => Malonyl-CoA. ATP + Acetyl-CoA + HCO3- <=> ADP + Orthophosphate + Malonyl-CoA (R00742, EC 6.4.1.2). Catalysed by acetyl-CoA carboxylase, biotin carboxylase subunit: accC (GJ672_00635); acetyl-CoA carboxylase carboxyl transferase subunit alpha: GJ672_04775; acetyl-CoA carboxylase carboxyl transferase subunit beta: GJ672_07290; acetyl-CoA carboxylase biotin carboxyl carrier protein: GJ672_00640.
* Acetoacetyl-CoA => Acetyl-CoA. 2 Acetyl-CoA <=> CoA + Acetoacetyl-CoA (R00238, EC 2.3.1.9). Catalysed by acetyl-CoA C-acetyltransferase: GJ672_02100, GJ672_05690.
* Formate + Tetrahydrofolate => 10-Formyltetrahydrofolate. Tetrahydrofolate + Formate + ATP <=> ADP + Orthophosphate + 10-Formyltetrahydrofolate (R00943, EC 6.3.4.3). Catalysed by formate--tetrahydrofolate ligase: GJ672_05355.
* 10-Formyltetrahydrofolate => 5,10-Methenyltetrahydrofolate. 5,10-Methenyltetrahydrofolate + H2O <=> 10-Formyltetrahydrofolate + H+ (R01655, EC 3.5.4.9). Catalysed by methylenetetrahydrofolate dehydrogenase (NADP+) / methenyltetrahydrofolate cyclohydrolase: folD (GJ672_02765).
* 5,10-Methenyltetrahydrofolate => 5,10-Methylenetetrahydrofolate. 5,10-Methylenetetrahydrofolate + NADP+ <=> 5,10-Methenyltetrahydrofolate + NADPH (R01220, EC 1.5.1.5). Catalysed by methylenetetrahydrofolate dehydrogenase (NADP+) / methenyltetrahydrofolate cyclohydrolase: folD.
* 5,10-Methylenetetrahydrofolate => 5-Methyltetrahydrofolate. 5-Methyltetrahydrofolate + NAD+ <=> 5,10-Methylenetetrahydrofolate + NADH + H+ (R07168, EC 1.5.1.54). Catalysed by methylenetetrahydrofolate reductase (NADH): GJ672_05340.
* Acetyl-CoA <=> Acetyl phosphate. Acetyl-CoA + Orthophosphate <=> CoA + Acetyl phosphate (R00230, EC 2.3.1.8). Catalysed by phosphate acetyltransferase: GJ672_05165.
* Acetate => Acetyl-CoA. ATP + Acetate + CoA <=> AMP + Diphosphate + Acetyl-CoA (R00235, EC 6.2.1.1). Catalysed by acetyl-CoA synthetase: acs (GJ672_03225).
